L-tryptophan biosynthesis in Phytohabitans suffuscus

Class: Amino-acid biosynthesis. Proteins placed by automatic annotation (unreviewed entries).

Sub-pathway: L-tryptophan from chorismate
Step 1 of 5: anthranilate synthase (EC 4.1.3.27). Genes: trpE (Psuf_057320, A0A6F8YQT3)
  chorismate + L-glutamine = anthranilate + pyruvate + L-glutamate + H(+) [RHEA:21732]
Step 2 of 5: anthranilate phosphoribosyltransferase (EC 2.4.2.18). Genes: trpD1 (Psuf_013080, A0A6F8YD00)
  N-(5-phospho-beta-D-ribosyl)anthranilate + diphosphate = 5-phospho-alpha-D-ribose 1-diphosphate + anthranilate [RHEA:11768]
Step 4 of 5: indole-3-glycerol-phosphate synthase (EC 4.1.1.48). Genes: trpC (Psuf_057350, A0A6F8YQP5)
  1-(2-carboxyphenylamino)-1-deoxy-D-ribulose 5-phosphate + H(+) = (1S,2R)-1-C-(indol-3-yl)glycerol 3-phosphate + CO2 + H2O [RHEA:23476]
Step 5 of 5: tryptophan synthase (EC 4.2.1.20). Genes: trpA (Psuf_057370, A0A6F8YQR1), trpB (Psuf_057360, A0A6F8YR03)
  (1S,2R)-1-C-(indol-3-yl)glycerol 3-phosphate + L-serine = D-glyceraldehyde 3-phosphate + L-tryptophan + H2O [RHEA:10532]
